Organism: Vigna unguiculata

Inferred computationally, by protein orthology, from the curated rice pathway; names of forms and residue numbers follow that pathway's proteins.

Steps in order:

Step 1. L-canaline+carbamoyl-phosphate->O-ureidohomoserine+phosphate
L-canaline + CAP -> O-ureidohomoserine + Pi
Takes place in: cytosol
Enzyme or catalyst: Vigun08g201900.v1.2, ornithine carbamoyltransferase activity (EC 2.1.3.3)
Where:
  CAP = carbamoyl phosphate(2-)
Next: step 2

Step 2. O-ureidohomoserine+L-aspartate+ATP->canavaninosuccinate+AMP+diphosphate
O-ureidohomoserine + L-Asp + ATP -> canavaninosuccinate + AMP + PPi
Takes place in: cytosol
Enzyme or catalyst: Vigun03g314300.v1.2, argininosuccinate synthase activity (EC 6.3.4.5)
Where:
  L-Asp = L-aspartate(1-)

Genes (2): Vigun03g314300.v1.2, Vigun08g201900.v1.2

Name of the pathway: Canavanine biosynthesis
Plant Reactome R-VUN-1119444; GO: amino acid biosynthetic process (GO:0008652)

Part of: Amino acid biosynthesis